L-asparagine biosynthesis in Prevotella communis

Class: Amino-acid biosynthesis. Proteins placed by automatic annotation (unreviewed entries).

Sub-pathway: L-asparagine from L-aspartate (ammonia route)
Step 1 of 1: aspartate--ammonia ligase (EC 6.3.1.1). Genes: asnA (SAMN04487901_10454, A0A1G7UAK1)
  L-aspartate + NH4(+) + ATP = L-asparagine + AMP + diphosphate + H(+) [RHEA:11372]
